Adenosylcobalamin biosynthesis in Lachnoanaerobaculum saburreum F0468

Class: Cofactor biosynthesis. Proteins placed by automatic annotation (unreviewed entries).

Sub-pathway: cob(II)yrinate a,c-diamide from sirohydrochlorin (anaerobic route)
Step 6 of 10: cobalt-precorrin-5B (C(1))-methyltransferase (EC 2.1.1.195). Genes: cbiD (HMPREF9970_1946, I0RAT6)
  Co-precorrin-5B + S-adenosyl-L-methionine = Co-precorrin-6A + S-adenosyl-L-homocysteine [RHEA:26285]

Sub-pathway: adenosylcobalamin from cob(II)yrinate a,c-diamide
Step 5 of 7: adenosylcobinamide-phosphate guanylyltransferase (EC 2.7.7.62); adenosylcobinamide kinase (EC 2.7.1.156). Genes: cobU (HMPREF9970_1116, I0RB12)
  adenosylcob(III)inamide phosphate + GTP + H(+) = adenosylcob(III)inamide-GDP + diphosphate [RHEA:22712]
  adenosylcob(III)inamide + ATP = adenosylcob(III)inamide phosphate + ADP + H(+) [RHEA:15769]
  adenosylcob(III)inamide + GTP = adenosylcob(III)inamide phosphate + GDP + H(+) [RHEA:15765]
Step 7 of 7: adenosylcobinamide-GDP ribazoletransferase (EC 2.7.8.26). Genes: cobS (HMPREF9970_1115, I0RB15)
  alpha-ribazole + adenosylcob(III)inamide-GDP = adenosylcob(III)alamin + GMP + H(+) [RHEA:16049]
  alpha-ribazole 5'-phosphate + adenosylcob(III)inamide-GDP = adenosylcob(III)alamin 5'-phosphate + GMP + H(+) [RHEA:23560]

Not placed at a step:
Other members. Genes: cbiE (HMPREF9970_1950, I0RAR8), cobI (HMPREF9970_1947, I0RAR9), cobJ (HMPREF9970_1948, I0RAV3), cobK (HMPREF9970_1949, I0RAV7), cbiN (HMPREF9970_1119, I0RB26), cobH (HMPREF9970_1110, I0RB27), cobQ (HMPREF9970_1111, I0RB30), cbiM (HMPREF9970_1120, I0RB32), cobD (HMPREF9970_1114, I0RB34)
